2-deoxy-D-ribose 1-phosphate degradation in Rossellomorea marisflavi

Class: Carbohydrate degradation. Proteins placed by automatic annotation (unreviewed entries).

Sub-pathway: D-glyceraldehyde 3-phosphate and acetaldehyde from 2-deoxy-alpha-D-ribose 1-phosphate
Step 2 of 2: deoxyribose-phosphate aldolase (EC 4.1.2.4). Genes: deoC (AF331_01930, A0A0M0GNE9)
  2-deoxy-D-ribose 5-phosphate = D-glyceraldehyde 3-phosphate + acetaldehyde [RHEA:12821]
